# Tryptophan metabolism - Arcanobacterium phocisimile
KEGG pathway apho00380
Organism: Arcanobacterium phocisimile (Prokaryotes > Bacteria > Actinomycetota > Arcanobacterium)
Genes are placed on KEGG's reference pathway by orthology. The organism may not use every step.
Class: Metabolism > Amino acid metabolism

Reactions:
  3-Hydroxyanthranilate => Cinnavalininate. 2 3-Hydroxyanthranilate + 4 Oxygen <=> Cinnavalininate + 2 Superoxide + 2 Hydrogen peroxide + 2 H+ (R02670, EC 1.11.1.6). Catalysed by catalase: JTE88_06550.
  2-Oxoadipate => Glutaryl-CoA. 2-Oxoadipate + CoA + NAD+ <=> Glutaryl-CoA + CO2 + NADH + H+ (R01933, EC 1.2.1.-). Catalysed by dihydrolipoyl dehydrogenase: lpdA (JTE88_03765).
